UMP biosynthesis via de novo pathway in Cupriavidus cauae

Class: Pyrimidine metabolism. Proteins placed by automatic annotation (unreviewed entries).

Sub-pathway: (S)-dihydroorotate from bicarbonate
Step 1 of 3: carbamoyl-phosphate synthase (glutamine-hydrolyzing) (EC 6.3.5.5); glutaminase (EC 3.5.1.2). Genes: carA (F1599_07420, A0A5M8B0P2)
  hydrogencarbonate + L-glutamine + 2 ATP + H2O = carbamoyl phosphate + L-glutamate + 2 ADP + phosphate + 2 H(+) [RHEA:18633]
  L-glutamine + H2O = L-glutamate + NH4(+) [RHEA:15889]
Step 1 of 3: carbamoyl-phosphate synthase (glutamine-hydrolyzing) (EC 6.3.5.5); carbamoyl-phosphate synthase (ammonia) (EC 6.3.4.16). Genes: carB (F1599_07410, A0A5M8AYN6)
  hydrogencarbonate + L-glutamine + 2 ATP + H2O = carbamoyl phosphate + L-glutamate + 2 ADP + phosphate + 2 H(+) [RHEA:18633]
  hydrogencarbonate + NH4(+) + 2 ATP = carbamoyl phosphate + 2 ADP + phosphate + 2 H(+) [RHEA:18029]
Step 2 of 3: aspartate carbamoyltransferase (EC 2.1.3.2). Genes: pyrB (F1599_21045, A0A5M8AE41)
  carbamoyl phosphate + L-aspartate = N-carbamoyl-L-aspartate + phosphate + H(+) [RHEA:20013]
Step 3 of 3: dihydroorotase (EC 3.5.2.3). Genes: pyrC (F1599_21530, A0A5M8A681)
  (S)-dihydroorotate + H2O = N-carbamoyl-L-aspartate + H(+) [RHEA:24296]

Sub-pathway: orotate from (S)-dihydroorotate (quinone route)
Step 1 of 1: dihydroorotate dehydrogenase (quinone) (EC 1.3.5.2). Genes: pyrD (F1599_10920, A0A5M8AP32)
  (S)-dihydroorotate + a quinone = orotate + a quinol [RHEA:30187]

Sub-pathway: UMP from orotate
Step 1 of 2: orotate phosphoribosyltransferase (EC 2.4.2.10). Genes: pyrE (F1599_08470, A0A5M8AU10)
  orotidine 5'-phosphate + diphosphate = orotate + 5-phospho-alpha-D-ribose 1-diphosphate [RHEA:10380]
Step 2 of 2: orotidine-5'-phosphate decarboxylase (EC 4.1.1.23). Genes: pyrF (F1599_02585, A0A5M8B933)
  orotidine 5'-phosphate + H(+) = UMP + CO2 [RHEA:11596]
